One subsystem of Pseudomonas chlororaphis (jmcamza/biotech-strains-gems), a genome-scale metabolic model of Pseudomonas chlororaphis: 8 reactions and 11 genes.
The model file names no subsystems; reactions are grouped by the subsystem or pathway that their identifiers have in BiGG, VMH, KEGG or MetaCyc, so a group may be only a fragment of its pathway.

1. 4 hydroxyphenylacetate 3 monooxygenase FADH2, EC 1.14.14.9
   Flavin adenine dinucleotide reduced + O2 + 4-Hydroxyphenylacetate → Flavin adenine dinucleotide oxidized + H2O + 3-4-Dihydroxyphenylacetate  (cytosol)
   Genes: WP_009049299.1

2. 3 4 dihydroxyphenylacetate 2 3 dioxygenase, EC 1.13.11.15
   O2 + 3-4-Dihydroxyphenylacetate → H+ + 2-Hydroxy-5-carboxymethylmuconate-Semialdehyde  (cytosol)
   Genes: WP_016702468.1

3. 4 carboxy 2 hydroxymuconate 6 semialdehyde dehydrogenase, EC 1.2.1.60
   H2O + Nicotinamide adenine dinucleotide + 2-Hydroxy-5-carboxymethylmuconate-Semialdehyde → 2 H+ + Nicotinamide adenine dinucleotide - reduced + 5-Carboxymethyl-2-hydroxymuconate  (cytosol)
   Genes: WP_009049316.1

4. 5 carboxymethyl 2 hydroxymuconate delta isomerase, EC 5.3.3.10
   5-Carboxymethyl-2-hydroxymuconate → 5-Carboxy-2-oxohept-3-enedioate  (cytosol)
   Genes: WP_009049318.1

5. 5 carboxy 2 oxohept 3 enedioate decarboxylation
   H+ + 5-Carboxy-2-oxohept-3-enedioate → CO2 + 2-Hydroxyhepta-2-4-dienedioate  (cytosol)
   Genes: WP_009051363.1 or WP_016702471.1

6. 2hh24dd hydratase
   H2O + 2-Hydroxyhepta-2-4-dienedioate → 4-Hydroxy-2-ketopimelate  (cytosol)
   Genes: WP_009047845.1 or WP_038632828.1

7. 4h2kpi Lyase, EC 4.1.2.52
   4-Hydroxy-2-ketopimelate → Pyruvate + Succinic semialdehyde  (cytosol)
   Genes: WP_009049321.1 or WP_038631136.1

8. 4 hydroxyphenylacetate 3 monooxygenase nadh, EC 1.14.14.9
   H+ + Nicotinamide adenine dinucleotide - reduced + O2 + 4-Hydroxyphenylacetate → H2O + Nicotinamide adenine dinucleotide + 3-4-Dihydroxyphenylacetate  (cytosol)
   Genes: WP_009049299.1 or WP_009049300.1 or (WP_009049299.1 and WP_009049300.1)

Subsystem: 4 hydroxyphenylacetate catabolism